Carbohydrate-active enzymes of one genome, by CAZy family (locus or protein name [GenBank protein]).
Glycoside Hydrolases (GH) in 34 proteins; GlycosylTransferases (GT) in 31 proteins; Polysaccharide Lyases (PL) in 1 proteins; Carbohydrate Esterases (CE) in 3 proteins; Carbohydrate-Binding Modules (CBM) in 12 proteins

GH1 (1): HMF8227_00892 (BglB) [AWL11387.1]
GH2 (1): HMF8227_02590 (LacZ) [AWL13042.1]
GH3 (1): HMF8227_02658 [AWL13110.1]
GH13 (4): HMF8227_02062 (AmyA) [AWL12523.1]; HMF8227_00574 (NplT) [AWL11070.1]; HMF8227_00579 [AWL11075.1]; HMF8227_00576 [AWL11072.1]
GH13+CBM20 (1): HMF8227_02611 [AWL13063.1]
GH16+GH3 (1): HMF8227_00894 (BglX) [AWL11389.1]
GH18+CBM5+CBM5 (1): HMF8227_02405 [AWL12857.1]
GH20 (1): HMF8227_01498 [AWL11973.1]
GH23 (2): HMF8227_02235 [AWL12688.1]; HMF8227_02841 [AWL13290.1]
GH23+CBM50+CBM50+CBM50 (1): HMF8227_01050 [AWL11538.1]
GH31 (1): HMF8227_00575 [AWL11071.1]
GH38 (1): HMF8227_01512 [AWL11987.1]
GH65 (1): HMF8227_02518 [AWL12970.1]
GH73 (1): HMF8227_02111 [AWL12572.1]
GH77 (1): HMF8227_01689 (MalQ) [AWL12162.1]
GH88 (2): HMF8227_02580 [AWL13032.1]; HMF8227_00741 [AWL11237.1]
GH97 (1): HMF8227_00573 (MalZ) [AWL11069.1]
GH103 (1): HMF8227_01819 [AWL12292.1]
GH105 (1): HMF8227_02591 (fragment) [AWL13043.1]
GH154 (1): HMF8227_02594 [AWL13046.1]
GH171 (1): HMF8227_02655 (NagZ) [AWL13107.1]
GHnc (4): HMF8227_01487 [AWL11962.1]; HMF8227_00676 [AWL11172.1]; HMF8227_01546 [AWL12020.1]; HMF8227_00953 [AWL11446.1]
GT1 (3): HMF8227_00752 (fragment) [AWL11248.1]; HMF8227_00137 [AWL10645.1]; HMF8227_00751 (fragment) [AWL11247.1]
GT2 (12): HMF8227_01181 (MgdA) [AWL11662.1]; HMF8227_01173 [AWL11654.1]; HMF8227_00058 [AWL10566.1]; HMF8227_00728 (WaaH) [AWL11224.1]; HMF8227_00746 (MigA) [AWL11242.1]; HMF8227_00730 (TagF) [AWL11226.1]; HMF8227_00729 [AWL11225.1]; HMF8227_00050 (WaaE) [AWL10558.1]; HMF8227_00734 [AWL11230.1]; HMF8227_00743 [AWL11239.1]; HMF8227_00735 [AWL11231.1]; HMF8227_00738 [AWL11234.1]
GT4 (5): HMF8227_01170 [AWL11651.1]; HMF8227_01180 (PimB) [AWL11661.1]; HMF8227_01178 (MshA) (fragment) [AWL11659.1]; HMF8227_01169 (EpsF) [AWL11650.1]; HMF8227_00750 (WcaL) (fragment) [AWL11246.1]
GT5 (1): HMF8227_00301 (GlgA) [AWL10809.1]
GT9 (1): HMF8227_00048 (OpsX) [AWL10556.1]
GT19 (1): HMF8227_02141 (LpxB) [AWL12599.1]
GT28 (1): HMF8227_02470 (MurG) [AWL12922.1]
GT30 (1): HMF8227_00047 (KdtA) [AWL10555.1]
GT35 (1): HMF8227_01653 (GlgP) [AWL12126.1]
GT51 (2): HMF8227_02755 (MrcA) [AWL13206.1]; HMF8227_00484 (MrcB) [AWL10980.1]
GT119 (2): HMF8227_02471 [AWL12923.1]; HMF8227_00954 [AWL11447.1]
GT121 (1): HMF8227_01175 [AWL11656.1]
PL8+CBM96+CBM96 (1): HMF8227_02592 (CslA) [AWL13044.1]
CE4 (1): HMF8227_01179 (PdaA) [AWL11660.1]
CE9 (1): HMF8227_01501 (NagA) [AWL11976.1]
CE11 (1): HMF8227_02464 (LpxC) [AWL12916.1]
CBM41+CBM48+GH13 (1): HMF8227_00564 [AWL11060.1]
CBM48+GH13 (2): HMF8227_01688 (GlgB) [AWL12161.1]; HMF8227_01687 (TreX) [AWL12160.1]
CBM50 (4): HMF8227_02249 [AWL12702.1]; HMF8227_02823 [AWL13272.1]; HMF8227_00527 [AWL11023.1]; HMF8227_00024 [AWL10537.1]

The entry described above is Saliniradius amylolyticus HMF8227.